Organism: Cognatundibacterium oligocarboniphilum. Proteins placed by automatic annotation (unreviewed entries).

Member: cytochrome-c oxidase (EC 7.1.1.9). Genes: ctaD (HV832_00665, A0A850Q9V0), ccoN (HV832_02940, A0A850QHD0)
  4 Fe(II)-[cytochrome c] + O2 + 8 H(+)(in) = 4 Fe(III)-[cytochrome c] + 2 H2O + 4 H(+)(out) [RHEA:11436]
Other members. Genes: ccoP (HV832_02925, A0A850QJ48)

Pathway: oxidative phosphorylation (energy metabolism) in Cognatundibacterium oligocarboniphilum.
